Leading strand synthesis

Organism: Gossypium raimondii
Source: Plant Reactome R-GRA-9675815

Inferred computationally, by protein orthology, from the curated rice pathway; names of forms and residue numbers follow that pathway's proteins.

Parent pathway: DNA strand Elongation

Steps in order:

Reaction 1: Binding of RFC
Reaction: RNA primer:origin duplex:DNA primer + RFC heteropentamer → RFC heteropentamer:RNA primer:DNA primer:origin duplex
Location: nucleoplasm
Where:
  RNA primer:origin duplex:DNA primer = complex of DNA primer, RNA primer:origin duplex:DNA polymerase alpha:primase complex
  RNA primer:origin duplex:DNA polymerase alpha:primase complex = complex of RNA primer, origin of replication, DNA polymerase alpha:primase
  DNA polymerase alpha:primase = complex of LOC105803927, LOC105765904, LOC105794470, Ghost homologue of POLA4
  RFC heteropentamer = complex of LOC105779884, LOC105774257, LOC105770340, LOC105789143, Homologues of RFC5
  Homologues of RFC5 = any of LOC105783233, LOC105804404
  RFC heteropentamer:RNA primer:DNA primer:origin duplex = complex of RFC heteropentamer, RNA primer:origin duplex:DNA primer
Follows, from another pathway: Synthesis of 20 nucelotide primer at origin (in DNA replication Initiation)
Leads to: step 2

Reaction 2: Formation of sliding clamp
Reaction: RFC heteropentamer:RNA primer:DNA primer:origin duplex + PCNA homotrimer + ATP → ADP + RFC heteropentamer:RNA primer:DNA primer:origin duplex:PCNA homotrimer
Location: nucleoplasm
Where:
  PCNA homotrimer = complex of 3 B456_012G075000
  RFC heteropentamer:RNA primer:DNA primer:origin duplex:PCNA homotrimer = complex of RFC heteropentamer, RNA primer:origin duplex:DNA primer, PCNA homotrimer
Leads to: step 3

Reaction 3: Dissociation of RFC after sliding clamp formation
Reaction: RFC heteropentamer:RNA primer:DNA primer:origin duplex:PCNA homotrimer → RFC heteropentamer + RNA primer:DNA primer:origin duplex:PCNA homotrimer
Location: nucleoplasm
Where:
  RNA primer:DNA primer:origin duplex:PCNA homotrimer = complex of RNA primer:origin duplex:DNA primer, PCNA homotrimer
Leads to: step 4

Reaction 4: Formation of Processive complex
Reaction: RNA primer:DNA primer:origin duplex:PCNA homotrimer + DNA polymerase delta tetramer → Processive complex
Location: nucleoplasm
Where:
  DNA polymerase delta tetramer = complex of LOC105783639, Homologues of POLD2, Homologues of POLD3, Ghost homologue of POLD4
  Homologues of POLD2 = any of B456_012G1014002, LOC105780465
  Homologues of POLD3 = any of LOC105777044, LOC105766339
  Processive complex = complex of DNA polymerase delta tetramer, RNA primer:DNA primer:origin duplex:PCNA homotrimer
Leads on, in another pathway, to: Formation of Okazaki fragments (in Lagging strand synthesis)

Members (15): B456_012G075000, B456_012G1014002, LOC105765904, LOC105766339, LOC105770340, LOC105774257, LOC105777044, LOC105779884, LOC105780465, LOC105783233, LOC105783639, LOC105789143, LOC105794470, LOC105803927, LOC105804404